Sec pathway in Haloferax volcanii DS2

Genome GCF_000025685.1 (Euryarchaeota); 4 of 9 orthologous groups present.

- SecY, Preprotein translocase subunit SecY (COG0201): HVO_RS02645 (WP_004043101.1, 488 aa), HVO_RS16965 (WP_004042558.1, 489 aa)
- Srp, Signal recognition particle GTPase Srp/Ffh (COG0541): HVO_RS05290 (WP_004045235.1, 465 aa)
- FtsY, Signal recognition particle GTPase FtsY (COG0552): HVO_RS05275 (WP_004045232.1, 456 aa)
- Oxa1, Archaeal membrane insertase Oxa1/YidC (COG1422): HVO_RS02620 (WP_013035010.1, 305 aa), HVO_RS16735 (WP_004042456.1, 305 aa)
Not found in this genome: SecA (COG0653), SecB (COG1952), SecE (COG0690), SecG (COG1314), YidC (COG0706)
